Urea degradation in Actinomadura montaniterrae

Class: Nitrogen metabolism. Proteins placed by automatic annotation (unreviewed entries).

Sub-pathway: CO(2) and NH(3) from urea (urease route)
Step 1 of 1: urease (EC 3.5.1.5). Genes: ureC (F9B16_04500, A0A6L3W1Y5), ureB (F9B16_04505, A0A6L3W5B1), ureA (F9B16_04510, A0A6L3W8A3)
  urea + 2 H2O + H(+) = hydrogencarbonate + 2 NH4(+) [RHEA:20557]
